A KEGG organism pathway
Organism: Fluviicola taffensis (Prokaryotes > Bacteria > Bacteroidota > Fluviicola)
Derived from the reference map by orthology, which does not show that the pathway is active here.

[Reaction sequence 1 (genes listed for only part of it)]
1) L-Histidine => Urocanate. L-Histidine <=> Urocanate + Ammonia (R01168, EC 4.3.1.3). Catalysed by histidine ammonia-lyase: Fluta_2713.
2) Urocanate => 4-Imidazolone-5-propanoate. 4-Imidazolone-5-propanoate <=> Urocanate + H2O (R02914, EC 4.2.1.49). Catalysed by urocanate hydratase: Fluta_0747.
3) 4-Imidazolone-5-propanoate => N-Formimino-L-glutamate. 4-Imidazolone-5-propanoate + H2O <=> N-Formimino-L-glutamate (R02288, EC 3.5.2.7). Catalysed by imidazolonepropionase: Fluta_1333.
4) N-Formimino-L-glutamate => N-Formyl-L-glutamate. Reaction R02286. No gene is listed for this step.
5) N-Formyl-L-glutamate => L-Glutamate. Reaction R00525. No gene is listed for this step.
* Alternative to steps 4-5: N-Formimino-L-glutamate => L-Glutamate. N-Formimino-L-glutamate + H2O <=> L-Glutamate + Formamide (R02285, EC 3.5.3.8). Catalysed by formiminoglutamase: Fluta_4081.

[Reaction sequence 2 (genes listed for only part of it)]
1) 5-Phospho-alpha-D-ribose 1-diphosphate <=> 1-(5-Phospho-D-ribosyl)-ATP. 1-(5-Phospho-D-ribosyl)-ATP + Diphosphate <=> ATP + 5-Phospho-alpha-D-ribose 1-diphosphate (R01071, EC 2.4.2.17). Catalysed by ATP phosphoribosyltransferase: Fluta_3553.
2) 1-(5-Phospho-D-ribosyl)-ATP => Phosphoribosyl-AMP. 1-(5-Phospho-D-ribosyl)-ATP + H2O <=> Phosphoribosyl-AMP + Diphosphate (R04035, EC 3.6.1.31). Catalysed by phosphoribosyl-AMP cyclohydrolase / phosphoribosyl-ATP pyrophosphohydrolase: Fluta_3547.
3) Phosphoribosyl-AMP => 5-(5-Phospho-D-ribosylaminoformimino)-1-(5-phosphoribosyl)-imidazole-4-carboxamide. Phosphoribosyl-AMP + H2O <=> 5-(5-Phospho-D-ribosylaminoformimino)-1-(5-phosphoribosyl)-imidazole-4-carboxamide (R04037, EC 3.5.4.19). Catalysed by phosphoribosyl-AMP cyclohydrolase / phosphoribosyl-ATP pyrophosphohydrolase: Fluta_3547.
4) 5-(5-Phospho-D-ribosylaminoformimino)-1-(5-phosphoribosyl)-imidazole-4-carboxamide <=> N-(5'-Phospho-D-1'-ribulosylformimino)-5-amino-1-(5''-phospho-D-ribosyl)-4-imidazolecarboxamide (R04640, EC 5.3.1.16). Catalysed by phosphoribosylformimino-5-aminoimidazole carboxamide ribotide isomerase: Fluta_3549.
5) N-(5'-Phospho-D-1'-ribulosylformimino)-5-amino-1-(5''-phospho-D-ribosyl)-4-imidazolecarboxamide => D-erythro-1-(Imidazol-4-yl)glycerol 3-phosphate. N-(5'-Phospho-D-1'-ribulosylformimino)-5-amino-1-(5''-phospho-D-ribosyl)-4-imidazolecarboxamide + L-Glutamine <=> D-erythro-1-(Imidazol-4-yl)glycerol 3-phosphate + 1-(5'-Phosphoribosyl)-5-amino-4-imidazolecarboxamide + L-Glutamate (R04558, EC 4.3.2.10). Catalysed by imidazole glycerol-phosphate synthase subunit HisF: Fluta_2188, Fluta_3548; imidazole glycerol-phosphate synthase subunit HisH: Fluta_2187, Fluta_3550.
6) D-erythro-1-(Imidazol-4-yl)glycerol 3-phosphate => 3-(Imidazol-4-yl)-2-oxopropyl phosphate. D-erythro-1-(Imidazol-4-yl)glycerol 3-phosphate <=> 3-(Imidazol-4-yl)-2-oxopropyl phosphate + H2O (R03457, EC 4.2.1.19). Catalysed by imidazoleglycerol-phosphate dehydratase / histidinol-phosphatase: Fluta_3551.
7) 3-(Imidazol-4-yl)-2-oxopropyl phosphate <=> L-Histidinol phosphate. Reaction R03243. No gene is listed for this step.
8) L-Histidinol phosphate => L-Histidinol. L-Histidinol phosphate + H2O <=> L-Histidinol + Orthophosphate (R03013, EC 3.1.3.15). Catalysed by imidazoleglycerol-phosphate dehydratase / histidinol-phosphatase: Fluta_3551.
9) L-Histidinol => L-Histidinal. L-Histidinol + NAD+ <=> L-Histidinal + NADH + H+ (R03012, EC 1.1.1.23). Catalysed by histidinol dehydrogenase: Fluta_3552.
10) L-Histidinal => L-Histidine. L-Histidinal + H2O + NAD+ <=> L-Histidine + NADH + H+ (R01163, EC 1.1.1.23). Catalysed by histidinol dehydrogenase: Fluta_3552.

[Further reactions]
* L-Histidine => Hercynine. L-Histidine + 3 S-Adenosyl-L-methionine + H+ <=> Hercynine + 3 S-Adenosyl-L-homocysteine (R01169, EC 2.1.1.44). Catalysed by L-histidine Nalpha-methyltransferase: Fluta_3843.
* Imidazole-4-acetaldehyde => Imidazole-4-acetate. Imidazole-4-acetaldehyde + NAD+ + H2O <=> Imidazole-4-acetate + NADH + H+ (R04065, EC 1.2.1.3). Catalysed by aldehyde dehydrogenase (NAD+): Fluta_1926, Fluta_3088.

The pathway described above: Histidine metabolism - Fluviicola taffensis
KEGG pathway fte00340
Class: Metabolism > Amino acid metabolism

[Modules complete in this genome]
* Histidine degradation, histidine => N-formiminoglutamate => glutamate (M00045)
